glutathione biosynthesis

Organism: Oryza meridionalis
Source: OmeridionalisCyc enzyme list, placed on PMN pathways by enzyme name (computationally predicted pathway/genome database)

Steps:
1. L-glutamate + L-cysteine + ATP => γ-L-glutamyl-L-cysteine + ADP + phosphate + H+ (EC 6.3.2.2; GLUTCYSLIG-RXN)
   no enzyme is linked to this step in the database
2. glycine + γ-L-glutamyl-L-cysteine + ATP => glutathione + ADP + phosphate + H+ (EC 6.3.2.3; GLUTATHIONE-SYN-RXN)
   enzyme: glutathione synthetase, encoded by OMERI12G05410

Genes (1): OMERI12G05410

Identifier: GLUTATHIONESYN-PWY
Pathway class: Reductant Biosynthesis
Part of: γ-glutamyl cycle
Evidence in the reference record: experimental

Summary (from the reference record of this pathway):
General background: The tripeptide thiol glutathione (GSH; L-γ-glutamyl-L-cysteinylglycine) is ubiquitous in the vast majority of organisms. It is considered the most abundant low-molecular weight plant thiol reaching concentrations up to 2-3 mM in the cytoplasm [PMID 11489184]. In plants glutathione is linked to many processes, particularly to such involved in protection against a variety of environmental stresses [PMID 1530873]. Glutathione is an antioxidant that counteracts reactive oxygen species thus reducing oxidative stress. It is recognized as a major player in detoxifying xenobiotics [PMID 16665956] by forming less reactive or storage conjugates catalyzed by GHS S-transferases [PMID 15012285]. Glutathione has also been reported to detoxify air pollutants such as ozone and sulfur dioxide [PMID 16668420]. GHS is discussed as important storage form of reduced sulfur regulating inter-organ sulfur allocation and its biosynthesis seems to be coupled with the sulfate assimilation pathway (see sulfate reduction II (assimilatory)) [PMID 12481075]. Moreover, glutathione appears to act as signaling compound and its homeostasis is crucial for various pathways involved in cellular defense and sulfur metabolism [PMID 11997376]. Another main function of glutathione is to dispose supra-optimal concentrations of heavy metals such as cadmium that might affect enzyme functions and metabolic networks in plants. As a precursor for phytochelatin, the principal metal-binding agent in plants, glutathione is considered a vital component for the detoxification of heavy metals [PMID 16594069] [PMID 11402187]. About the pathway: The biosynthesis of glutathione is universally catalyzed in all organisms by two enzymes, glutamate-cysteine ligase [PMID 7937837] [PMID 15180996] regarded as the rate-limiting step of the pathway [PMID 1112810] and glutathione synthetase [PMID 8612643] [PMID 8914526] [PMID 15302873]. Those two steps comprise the conversion of L- glutamate, L-cysteine, glycine and 2 ATP to glutathione. The regulation of the plant enzymes is unlike those reported from other eucaryotes. For the glutamate-cysteine ligase a conformational change has been observed as means to modify enzyme activities in response to redox conditions. That differs from mammalian enzymes that regulate activity through a regulatory subunit of the enzyme [PMID 15180996].
